A KEGG organism pathway
Organism: Nocardioides dokdonensis (Prokaryotes > Bacteria > Actinomycetota > Nocardioides)
Genes are placed on KEGG's reference pathway by orthology. The organism may not use every step.

Reaction sequence 1
1) D-Fructose 6-phosphate => D-Glucosamine 6-phosphate. L-Glutamine + D-Fructose 6-phosphate <=> L-Glutamate + D-Glucosamine 6-phosphate (R00768, EC 2.6.1.16). Catalysed by glutamine---fructose-6-phosphate transaminase (isomerizing): glmS_2 (I601_1965), glmS_1 (I601_1197).
2) D-Glucosamine 6-phosphate <=> alpha-D-Glucosamine 1-phosphate. alpha-D-Glucosamine 1-phosphate <=> D-Glucosamine 6-phosphate (R02060, EC 5.4.2.10). Catalysed by phosphoglucosamine mutase: glmM (I601_1960).
3) alpha-D-Glucosamine 1-phosphate => N-Acetyl-alpha-D-glucosamine 1-phosphate. Acetyl-CoA + alpha-D-Glucosamine 1-phosphate <=> CoA + N-Acetyl-alpha-D-glucosamine 1-phosphate (R05332, EC 2.3.1.157). Catalysed by bifunctional UDP-N-acetylglucosamine pyrophosphorylase / glucosamine-1-phosphate N-acetyltransferase: glmU (I601_0365).
4) N-Acetyl-alpha-D-glucosamine 1-phosphate => UDP-N-acetyl-alpha-D-glucosamine. UTP + N-Acetyl-alpha-D-glucosamine 1-phosphate <=> Diphosphate + UDP-N-acetyl-alpha-D-glucosamine (R00416, EC 2.7.7.23). Catalysed by bifunctional UDP-N-acetylglucosamine pyrophosphorylase / glucosamine-1-phosphate N-acetyltransferase: glmU.
5) UDP-N-acetyl-alpha-D-glucosamine => UDP-N-acetyl-3-(1-carboxyvinyl)-D-glucosamine. Phosphoenolpyruvate + UDP-N-acetyl-alpha-D-glucosamine <=> UDP-N-acetyl-3-(1-carboxyvinyl)-D-glucosamine + Orthophosphate (R00660, EC 2.5.1.7). Catalysed by UDP-N-acetylglucosamine 1-carboxyvinyltransferase: murA (I601_3289).
6) UDP-N-acetyl-3-(1-carboxyvinyl)-D-glucosamine => UDP-N-acetylmuramate. UDP-N-acetylmuramate + NAD+ <=> UDP-N-acetyl-3-(1-carboxyvinyl)-D-glucosamine + NADH + H+ (R03191, EC 1.3.1.98). Catalysed by UDP-N-acetylmuramate dehydrogenase: murB (I601_0745). Alternatively: UDP-N-acetylmuramate + NADP+ <=> UDP-N-acetyl-3-(1-carboxyvinyl)-D-glucosamine + NADPH + H+ (R03192, EC 1.3.1.98). Catalysed by UDP-N-acetylmuramate dehydrogenase: murB.

Reaction sequence 2
1) alpha-D-Glucose => alpha-D-Glucose 6-phosphate. ATP + alpha-D-Glucose <=> ADP + alpha-D-Glucose 6-phosphate (R01786, EC 2.7.1.2). Catalysed by glucokinase: glkA_1 (I601_2681), glkA_2 (I601_2682).
2) alpha-D-Glucose 6-phosphate <=> D-Glucose 1-phosphate. D-Glucose 1-phosphate <=> alpha-D-Glucose 6-phosphate (R00959, EC 5.4.2.2). Catalysed by phosphoglucomutase: pgm (I601_1018).
3) D-Glucose 1-phosphate <=> UDP-glucose. UTP + D-Glucose 1-phosphate <=> Diphosphate + UDP-glucose (R00289, EC 2.7.7.9). Catalysed by UTP--glucose-1-phosphate uridylyltransferase: I601_0667.

Reaction sequence 3
1) D-Fructose 6-phosphate <=> D-Mannose 6-phosphate. D-Mannose 6-phosphate <=> D-Fructose 6-phosphate (R00772, EC 5.3.1.8). Catalysed by mannose-6-phosphate isomerase: algA (I601_1776).
2) D-Mannose 6-phosphate <=> D-Mannose 1-phosphate (R01818, EC 5.4.2.8). Catalysed by phosphomannomutase: algC (I601_0146), I601_0229.
3) D-Mannose 1-phosphate <=> GDP-mannose. GTP + D-Mannose 1-phosphate <=> Diphosphate + GDP-mannose (R00885, EC 2.7.7.13). Catalysed by mannose-1-phosphate guanylyltransferase: rfbM (I601_0155).

Reaction sequence 4
1) UDP-glucose <=> UDP-alpha-D-galactose (R00291, EC 5.1.3.2). Catalysed by UDP-glucose 4-epimerase: galE_2 (I601_2784), I601_1356, galE_1 (I601_0820).
2) UDP-alpha-D-galactose <=> UDP-alpha-D-galactofuranose (R00505, EC 5.4.99.9). Catalysed by UDP-galactopyranose mutase: glf (I601_0161).

Further reactions
* alpha-D-Galactose => alpha-D-Galactose 1-phosphate. ATP + alpha-D-Galactose <=> ADP + alpha-D-Galactose 1-phosphate (R01092, EC 2.7.1.6). Catalysed by galactokinase: galK (I601_3353).
* Chitobiose => N-Acetyl-D-glucosamine. Chitobiose + H2O <=> 2 N-Acetyl-D-glucosamine (R00022, EC 3.2.1.52). Catalysed by beta-N-acetylhexosaminidase: ybbD (I601_3614), I601_3647.
* alpha-D-Glucose 6-phosphate <=> beta-D-Fructose 6-phosphate (R02740, EC 5.3.1.9). Catalysed by glucose-6-phosphate isomerase: pgi (I601_3426).
* alpha-D-Glucose 6-phosphate <=> D-Fructose 6-phosphate (R13199, EC 5.3.1.9). Catalysed by glucose-6-phosphate isomerase: pgi.
* D-Glucose 1-phosphate <=> ADP-glucose. ATP + D-Glucose 1-phosphate <=> Diphosphate + ADP-glucose (R00948, EC 2.7.7.27). Catalysed by glucose-1-phosphate adenylyltransferase: glgC (I601_0411).
* D-Glucose 1-phosphate <=> CDP-glucose. CTP + D-Glucose 1-phosphate <=> Diphosphate + CDP-glucose (R00956, EC 2.7.7.33). Catalysed by glucose-1-phosphate cytidylyltransferase: rfbF (I601_0096).
* UDP-L-arabinose <=> UDP-L-arabinofuranose (R09009, EC 5.4.99.9). Catalysed by UDP-galactopyranose mutase: glf.
* GDP-mannose => GDP-D-mannuronate. GDP-mannose + H2O + 2 NAD+ <=> GDP-D-mannuronate + 2 NADH + 2 H+ (R00880, EC 1.1.1.132). Catalysed by GDP-mannose 6-dehydrogenase: algD (I601_0111).
* D-Fructose => D-Fructose 6-phosphate. ATP + D-Fructose <=> ADP + D-Fructose 6-phosphate (R00760, EC 2.7.1.4). Catalysed by fructokinase: kdgK (I601_0441).

Other genes on the map
* wbpD (I601_1771): UDP-2-acetamido-3-amino-2,3-dideoxy-D-glucuronate N-acetyltransferase [K13018; EC 2.3.1.201]
* capD (I601_1753): UDP-glucose 4-epimerase [K15894; EC 4.2.1.115]
* gmd_1 (I601_1737): GDP-mannose 4,6-dehydratase [K01711; EC 4.2.1.47]
* gmd_2 (I601_1782): GDP-mannose 4,6-dehydratase [K01711; EC 4.2.1.47]
* rfbG (I601_0091): CDP-glucose 4,6-dehydratase [K01709; EC 4.2.1.45]
* arnB (I601_0599): UDP-4-amino-4-deoxy-L-arabinose--oxoglutarate aminotransferase [K12452; EC 1.17.1.1]

This pathway is Amino sugar and nucleotide sugar metabolism - Nocardioides dokdonensis.
KEGG pathway ndk00520
Class: Metabolism > Glycan biosynthesis and metabolism

Modules complete in this genome
* UDP-Glc biosynthesis, Glc => UDP-Glc (M00549)
* UDP-GlcNAc biosynthesis, prokaryotes, Fru-6P => UDP-GlcNAc (M00909)
* UDP-MurNAc biosynthesis, Fru-6P => UDP-MurNAc (M00995)
* UDP-Galf biosynthesis, UDP-Glc => UDP-Galf (M01004)
* GDP-Man biosynthesis, Fru-6P => GDP-Man (M01000)
